Protein modification > acetylation > NatA N-terminal acetylase complex > auxiliary component NAA15
Musa acuminata, MapMan bin assignment (PLAZA 5.0)

Identifier: 18.2.1.2
Parent bin: Protein modification > acetylation > NatA N-terminal acetylase complex

Genes assigned to this bin (2):
- Ma03_g15780
- Ma09_g02950
